Phosphatidylserine biosynthesis in Moschus moschiferus

Class: Phospholipid metabolism. Proteins placed by automatic annotation (unreviewed entries).

Member: L-serine-phosphatidylethanolamine phosphatidyltransferase (EC 2.7.8.29). Genes: PTDSS2 (A0A8C6CN98)
  a 1,2-diacyl-sn-glycero-3-phosphoethanolamine + L-serine = a 1,2-diacyl-sn-glycero-3-phospho-L-serine + ethanolamine [RHEA:27606]
  1-octadecanoyl-2-(5Z,8Z,11Z,14Z)-eicosatetraenoyl-sn-glycero-3-phosphoethanolamine + L-serine = 1-octadecanoyl-2-(5Z,8Z,11Z,14Z)-eicosatetraenoyl-sn-glycero-3-phosphoserine + ethanolamine [RHEA:41500]
  1-(1Z-octadecenyl)-2-(4Z,7Z,10Z,13Z,16Z,19Z-docosahexaenoyl)-sn-glycero-3-phosphoethanolamine + L-serine = 1-(1Z-octadecenyl)-2-(4Z,7Z,10Z,13Z,16Z,19Z-docosahexaenoyl)-sn-glycero-3-phospho-L-serine + ethanolamine [RHEA:41496]
  1-octadecanoyl-2-(9Z-octadecenoyl)-sn-glycero-3-phosphoethanolamine + L-serine = 1-octadecanoyl-2-(9Z-octadecenoyl)-sn-glycero-3-phospho-L-serine + ethanolamine [RHEA:40795]
  1-(1Z-octadecenyl)-2-(9Z-octadecenoyl)-sn-glycero-3-phosphoethanolamine + L-serine = 1-(1Z-octadecenyl)-2-(9Z-octadecenoyl)-sn-glycero-3-phospho-L-serine + ethanolamine [RHEA:41600]
  1-hexadecanoyl-2-(4Z,7Z,10Z,13Z,16Z,19Z-docosahexaenoyl)-sn-glycero-3-phosphoethanolamine + L-serine = 1-hexadecanoyl-2-(4Z,7Z,10Z,13Z,16Z,19Z-docosahexaenoyl)-sn-glycero-3-phosphoserine + ethanolamine [RHEA:41488]
  1-octadecanoyl-2-(4Z,7Z,10Z,13Z,16Z,19Z-docosahexaenoyl)-sn-glycero-3-phosphoethanolamine + L-serine = 1-octadecanoyl-2-(4Z,7Z,10Z,13Z,16Z,19Z-docosahexaenoyl)-sn-glycero-3-phosphoserine + ethanolamine [RHEA:41492]
  1-hexadecanoyl-2-(9Z-octadecenoyl)-sn-glycero-3-phosphoethanolamine + L-serine = 1-hexadecanoyl-2-(9Z-octadecenoyl)-sn-glycero-3-phospho-L-serine + ethanolamine [RHEA:41484]
  1-(1Z-octadecenyl)-2-(5Z,8Z,11Z,14Z- eicosatetraenoyl)-sn-glycero-3-phosphoethanolamine + L-serine = 1-(1Z-octadecenyl)-2-(5Z,8Z,11Z,14Z-eicosatetraenoyl)-sn-glycero-3-phospho-L-serine + ethanolamine [RHEA:41604]
Member: L-serine-phosphatidylethanolamine phosphatidyltransferase (EC 2.7.8.29). Genes: PTDSS1 (A0A8C6FFB8)
  a 1,2-diacyl-sn-glycero-3-phosphoethanolamine + L-serine = a 1,2-diacyl-sn-glycero-3-phospho-L-serine + ethanolamine [RHEA:27606]
  a 1,2-diacyl-sn-glycero-3-phosphocholine + L-serine = a 1,2-diacyl-sn-glycero-3-phospho-L-serine + choline [RHEA:45088]
